Methanobrevibacter gottschalkii (mohammadrezazargar/cowmunity1.0): Fatty acid biosynthesis
Organism: Methanobrevibacter gottschalkii
13 reactions and 4 genes.
The model file names no subsystems; reactions are grouped by the subsystem or pathway that their identifiers have in BiGG, VMH, KEGG or MetaCyc, so a group may be only a fragment of its pathway.

- ATP + CoA + Palmitate -> PPi + AMP + H+ + Palmitoyl-CoA in the cytosol_0. Palmitate:CoA ligase (AMP-forming) (EC 6.2.1.3), encoded by fig|190974.3.peg.1928 or fig|190974.3.peg.460.
- NADP + R-3-hydroxypalmitoyl-acyl-carrierprotein- <-> NADPH + 3-oxohexadecanoyl-acp in the cytosol_0. (3R)-3-Hydroxypalmitoyl-[acyl-carrier-protein]:NADP+ oxidoreductase (EC 1.1.1.100, 2.3.1.85, 2.3.1.86), encoded by fig|190974.3.peg.1525 or fig|190974.3.peg.509.
- NADP + D-3-Hydroxyhexanoyl-[acp] <-> NADPH + 3-Oxohexanoyl-[acp] in the cytosol_0. (3R)-3-Hydroxyhexanoyl-[acyl-carrier-protein]:NADP+ oxidoreductase (EC 1.1.1.100, 2.3.1.85, 2.3.1.86), encoded by fig|190974.3.peg.509 or fig|190974.3.peg.1525.
- NADP + (R)-3-Hydroxydecanoyl-[acyl-carrier protein] <-> NADPH + H+ + 3-oxodecanoyl-acp in the cytosol_0. (3R)-3-Hydroxydecanoyl-[acyl-carrier-protein]:NADP+ oxidoreductase (EC 1.1.1.100, 2.3.1.85, 2.3.1.86), encoded by fig|190974.3.peg.509 or fig|190974.3.peg.1525.
- NADP + (R)-3-Hydroxybutanoyl-[acyl-carrier protein] <-> NADPH + Acetoacetyl-ACP in the cytosol_0. (3R)-3-Hydroxybutanoyl-[acyl-carrier protein]:NADP+ oxidoreductase (EC 1.1.1.100, 2.3.1.85, 2.3.1.86), encoded by fig|190974.3.peg.509 or fig|190974.3.peg.1525.
- CoA + CO2 + Acetoacetyl-ACP -> Acetyl-CoA + Malonyl-acyl-carrierprotein- in the cytosol_0. FabH (EC 2.3.1.180), encoded by unknown gene.
- Dodecanoyl-ACP + Malonyl-acyl-carrierprotein- -> CO2 + 3-oxotetradecanoyl-acp + ACP in the cytosol_0. dodecanoyl-[acyl-carrier-protein]:malonyl-[acyl-carrier-protein] C-acyltransferase (decarboxylating) (EC 2.3.1.179, 2.3.1.180, 2.3.1.41), encoded by unknown gene.
- NADP + HMA <-> NADPH + 3-oxotetradecanoyl-acp in the cytosol_0. (3R)-3-Hydroxytetradecanoyl-[acyl-carrier-protein]:NADP+ oxidoreductase (EC 1.1.1.100, 2.3.1.85, 2.3.1.86), encoded by fig|190974.3.peg.509 or fig|190974.3.peg.1525.
- H+ + ddca + ACP -> H2O + Dodecanoyl-ACP in the cytosol_0. Dodecanoyl-[acyl-carrier-protein] hydrolase (EC 3.1.2.14, 3.1.2.21), encoded by unknown gene.
- H+ + Myristic acid + ACP -> H2O + Myristoyl-ACP in the cytosol_0. fatty-acyl-ACP hydrolase (EC 3.1.2.14), encoded by unknown gene.
- ocdca + ACP -> H2O + Octadecanoyl-ACP in the cytosol_0. fatty-acyl-ACP hydrolase (EC 3.1.2.14), encoded by unknown gene.
- NADP + D-3-Hydroxydodecanoyl-[acp] <-> NADPH + 3-oxododecanoyl-acp in the cytosol_0. (3R)-3-Hydroxydodecanoyl-[acyl-carrier-protein]:NADP+ oxidoreductase (EC 1.1.1.100, 2.3.1.85, 2.3.1.86), encoded by fig|190974.3.peg.1525 or fig|190974.3.peg.509.
- NADP + (R)-3-Hydroxyoctanoyl-[acyl-carrier protein] <-> NADPH + H+ + 3-oxooctanoyl-acp in the cytosol_0. (3R)-3-Hydroxyoctanoyl-[acyl-carrier-protein]:NADP+ oxidoreductase (EC 1.1.1.100, 2.3.1.85, 2.3.1.86), encoded by fig|190974.3.peg.509 or fig|190974.3.peg.1525.

Genes: fig|190974.3.peg.1928, fig|190974.3.peg.460, fig|190974.3.peg.1525, fig|190974.3.peg.509